# Protein homeostasis > protein quality control > ER Quality Control (ERQC) machinery > calnexin/calreticulin chaperone system > UDP-glucose glycoprotein glucosyltransferase (UGGT)

Organism: Salvia bowleyana
Source: MapMan bin assignment (PLAZA 5.0)

Genes assigned to this bin (1):
- SalBow7G4621

Identifier: 19.1.1.1.2
Parent bin: Protein homeostasis > protein quality control > ER Quality Control (ERQC) machinery > calnexin/calreticulin chaperone system
